Target: Gabrg2
Organism: Rattus norvegicus (translated from human by orthology)
Evidence: text mining, prediction, high-throughput screens or automatic expansion of pathway diagrams; not curated as such by hand
Identifier: P18508
Protein name: Gamma-aminobutyric acid receptor subunit gamma-2

Text-mined or predicted regulation:
Lck acts on Gabrg2 [NetworKIN; PMID 17570479]
Rps6ka3 acts on Gabrg2 [NetworKIN; PMID 17570479]
A6HC66 induces transcription of Gabrg2 [ExTRI; PMID 19571379]
Epas1 induces transcription of Gabrg2 [ExTRI; PMID 19571379]
Transcription factors without a cited paper, each regulates transcription of Gabrg2: A0A8I5ZMQ8, A6IHU9, Mitf, Prdm14, Tal1 [PAZAR, DoRothEA confidence D]; Nme2, Sox11 [ReMap, DoRothEA confidence D]